Regulon: Sobic.004G003700 targets
Species: Sorghum bicolor
Database: PlantRegMap
Method: promoter motif matches that lie in conserved elements or pass the FunTFBS conservation filter

Targets with a functional binding site (FunTFBS) (11):
Sobic.001G211500, Sobic.002G065500, Sobic.002G393266, Sobic.004G108501, Sobic.004G123200, Sobic.006G237300, Sobic.008G109700, Sobic.009G072300, Sobic.010G123400, Sobic.010G127700, Sobic.010G216300

Targets with a motif in a conserved element (38):
Sobic.003G263500 Sobic.003G044700 Sobic.001G432300 Sobic.001G205800 Sobic.010G045400 Sobic.001G242900 Sobic.003G293100 Sobic.001G267500 Sobic.004G320100 Sobic.003G423300 Sobic.004G199800 Sobic.010G261700 Sobic.003G146700 Sobic.003G113800 Sobic.002G108000 Sobic.001G242500 Sobic.008G059500 Sobic.003G250000 Sobic.006G183400 Sobic.005G036350 Sobic.006G179000 Sobic.003G261400 Sobic.001G150650 Sobic.005G158300 Sobic.001G026700
Sobic.003G239100 Sobic.004G052200 Sobic.003G024450 Sobic.009G206500 Sobic.006G173700 Sobic.001G127200 Sobic.004G199900 Sobic.006G021800 Sobic.001G104500 Sobic.001G202600 Sobic.001G450800 Sobic.009G032300 Sobic.001G128400
